# Candidatus Kinetoplastidibacterium blastocrithidiae TCC012E

Carbohydrate-active enzymes of this genome, by CAZy family (locus or protein name [GenBank protein]).
Taxonomy ID: 1208922
Lineage: cellular organisms; Bacteria; Pseudomonadati; Pseudomonadota; Betaproteobacteria; Betaproteobacteria incertae sedis; Candidatus Kinetoplastidibacterium; Candidatus Kinetoplastidibacterium blastocrithidiae
Glycoside Hydrolases (GH) in 2 proteins; GlycosylTransferases (GT) in 6 proteins; Carbohydrate Esterases (CE) in 1 proteins; Carbohydrate-Binding Modules (CBM) in 1 proteins

GH23+CBM50+CBM50
  BCUE_0018 [AGF50018.1]
GH103
  BCUE_0416 [AGF49624.1]
GT19
  BCUE_0569 [AGF49762.1]
GT28
  BCUE_0867 [AGF49995.1]
GT30
  BCUE_0132 [AGF50114.1]
GT51
  BCUE_0147 [AGF50124.1]
GT104
  BCUE_0401 [AGF49613.1]
GT119
  BCUE_0094 [AGF50084.1]
CE11
  BCUE_0862 (fragment) [AGF49991.1]